Organism: Photobacterium galatheae. Proteins placed by automatic annotation (unreviewed entries).

Member: N-acetylglucosamine kinase (EC 2.7.1.59). Genes: nagK (EA58_10700, A0A066RUU5)
  N-acetyl-D-glucosamine + ATP = N-acetyl-D-glucosamine 6-phosphate + ADP + H(+) [RHEA:17417]
Member: anhydro-N-acetylmuramic acid kinase (EC 2.7.1.170). Genes: anmK (EA58_18140, A0A066RIV3)
  1,6-anhydro-N-acetyl-beta-muramate + ATP + H2O = N-acetyl-D-muramate 6-phosphate + ADP + H(+) [RHEA:24952]
Member: UDP-N-acetylmuramate L-alanyl-gamma-D-glutamyl-meso-2,6-diaminoheptanedioate ligase (EC 6.3.2.45). Genes: mpl (EA58_06225, A0A066RTU2)
  UDP-N-acetyl-alpha-D-muramate + L-alanyl-gamma-D-glutamyl-meso-2,6-diaminopimelate + ATP = UDP-N-acetyl-alpha-D-muramoyl-L-alanyl-gamma-D-glutamyl-meso-2,6-diaminopimelate + ADP + phosphate + H(+) [RHEA:29563]
Other members. Genes: nagZ (EA58_19965, A0A066RHX9)

Pathway: peptidoglycan recycling (cell wall biogenesis) in Photobacterium galatheae.
